MapMan bin: Cell cycle organisation > mitosis and meiosis > meiotic recombination > meiotic initiation
Species: Brassica rapa
Database: MapMan bin assignment (PLAZA 5.0)
Identifier: 13.3.5.1
Parent bin: Cell cycle organisation > mitosis and meiosis > meiotic recombination
Child terms with annotated genes: Cell cycle organisation > mitosis and meiosis > meiotic recombination > meiotic initiation > meiotic synchrony regulator (FST) (1); Cell cycle organisation > mitosis and meiosis > meiotic recombination > meiotic initiation > regulatory protein (DYAD/SWI1) (5); Cell cycle organisation > mitosis and meiosis > meiotic recombination > meiotic initiation > transcription factor (MMD1/DUET) (2); Cell cycle organisation > mitosis and meiosis > meiotic recombination > meiotic initiation > homolog pairing factor (ASY1) (1); Cell cycle organisation > mitosis and meiosis > meiotic recombination > meiotic initiation > chromosome axis protein (ASY3) (2); Cell cycle organisation > mitosis and meiosis > meiotic recombination > meiotic initiation > chromosome axis protein (ASY4) (2)

Cell cycle organisation > mitosis and meiosis > meiotic recombination > meiotic initiation > meiotic synchrony regulator (FST) (1):
BraA09t37098Z

Cell cycle organisation > mitosis and meiosis > meiotic recombination > meiotic initiation > regulatory protein (DYAD/SWI1) (5):
BraA02t09035Z BraA06t26383Z BraA10t42992Z BraA02t06302Z BraA09t36331Z

Cell cycle organisation > mitosis and meiosis > meiotic recombination > meiotic initiation > transcription factor (MMD1/DUET) (2):
BraA02t06408Z, BraA06t27284Z

Cell cycle organisation > mitosis and meiosis > meiotic recombination > meiotic initiation > homolog pairing factor (ASY1) (1):
- BraA07t31023Z

Cell cycle organisation > mitosis and meiosis > meiotic recombination > meiotic initiation > chromosome axis protein (ASY3) (2):
BraA03t11795Z BraA05t19085Z

Cell cycle organisation > mitosis and meiosis > meiotic recombination > meiotic initiation > chromosome axis protein (ASY4) (2):
BraA04t18104Z, BraA05t20121Z
